AGORA2 Dialister succinatiphilus YIT 11850: Purine synthesis
Organism: Dialister succinatiphilus YIT 11850
11 reactions and 9 genes.

reaction | equation | compartment | EC | gene rule | PMID
ADSL1r: adenylsuccinate lyase | N6-(1,2-Dicarboxyethyl)-AMP ⇌ AMP + Fumarate | cytosol | 4.3.2.2 | 742743.3.peg.1038 | -
ADSL2r: adenylosuccinate lyase | (S)-2-[5-Amino-1-(5-phospho-D-ribosyl)imidazole-4-carboxamido]succinate ⇌ 5-Amino-1-(5-Phospho-D-ribosyl)imidazole-4-carboxamide + Fumarate | cytosol | 4.3.2.2 | 742743.3.peg.1038 | -
AICART: Phosphoribosylaminoimidazolecarboxamide Formyltransferase | 10-Formyltetrahydrofolate + 5-Amino-1-(5-Phospho-D-ribosyl)imidazole-4-carboxamide ⇌ 5-Formamido-1-(5-phospho-D-ribosyl)imidazole-4-carboxamide + 5,6,7,8-Tetrahydrofolate | cytosol | 2.1.2.3 | 742743.3.1759_12.peg | -
IMPC: IMP Cyclohydrolase | H2O + IMP ⇌ 5-Formamido-1-(5-phospho-D-ribosyl)imidazole-4-carboxamide | cytosol | 2.1.2.3, 3.5.4.10 | 742743.3.1759_12.peg | -
GLUPRT: Glutamine Phosphoribosyldiphosphate Amidotransferase | L-glutamine + H2O + 5-Phospho-alpha-D-ribose 1-diphosphate → L-glutamate + Diphosphate + 5-Phospho-beta-D-ribosylamine | cytosol | 2.4.2.14 | 742743.3.1756.peg | -
PRAGS: phosphoribosylglycinamide synthetase | ATP + Glycine + 5-Phospho-beta-D-ribosylamine → ADP + N1-(5-Phospho-D-ribosyl)glycinamide + H+ + phosphate | cytosol | 6.3.4.13 | 742743.3.1760.peg | -
GARFTi: phosphoribosylglycinamide formyltransferase, irreversible | 10-Formyltetrahydrofolate + N1-(5-Phospho-D-ribosyl)glycinamide → N2-Formyl-N1-(5-phospho-D-ribosyl)glycinamide + H+ + 5,6,7,8-Tetrahydrofolate | cytosol | 2.1.2.2 | 742743.3.1758_3.peg | -
PRFGS: Phosphoribosylformylglycinamidine Synthase | ATP + N2-Formyl-N1-(5-phospho-D-ribosyl)glycinamide + L-glutamine + H2O → ADP + 2-(Formamido)-N1-(5-phospho-D-ribosyl)acetamidine + L-glutamate + H+ + phosphate | cytosol | 6.3.5.3 | 742743.3.1573_5_6.peg or 742743.3.1573_5_6.peg | -
PRAIS: phosphoribosylaminoimidazole synthase | ATP + 2-(Formamido)-N1-(5-phospho-D-ribosyl)acetamidine → ADP + 5-amino-1-(5-phospho-D-ribosyl)imidazole + 2 H+ + phosphate | cytosol | 6.3.3.1 | 742743.3.1757_8.peg | -
AIRC4: Phosphoribosylaminoimidazole carboxylase | 5-amino-1-(5-phospho-D-ribosyl)imidazole + ATP + Bicarbonate → 5-amino-1-(5-phospho-D-ribosyl)imidazole-4-carboxylate + ADP + H+ + phosphate | cytosol | 4.1.1.21 | 742743.3.1754_22.peg | -
PRASCSi: phosphoribosylaminoimidazolesuccinocarboxamide synthase | 5-amino-1-(5-phospho-D-ribosyl)imidazole-4-carboxylate + L-aspartate + ATP → (S)-2-[5-Amino-1-(5-phospho-D-ribosyl)imidazole-4-carboxamido]succinate + ADP + H+ + phosphate | cytosol | 6.3.2.6 | 742743.3.1755_10.peg | -

Genes: 742743.3.peg.1038, 742743.3.1759_12.peg, 742743.3.1754_22.peg, 742743.3.1758_3.peg, 742743.3.1756.peg, 742743.3.1760.peg, 742743.3.1757_8.peg, 742743.3.1755_10.peg, 742743.3.1573_5_6.peg